# Ribosome - Xanthomonas oryzae pv. oryzicola BLS256
KEGG pathway xor03010
Organism: Xanthomonas oryzae pv. oryzicola BLS256 (Prokaryotes > Bacteria > other Gammaproteobacteria > Xanthomonas)
Derived from the reference map by orthology, which does not show that the pathway is active here.
Class: Genetic Information Processing > Translation

## Genes
- rrsA1 (XOC_r005): 16S ribosomal RNA [K01977]
- rrsA2 (XOC_r006): 16S ribosomal RNA [K01977]
- rrlA1 (XOC_r003): 23S ribosomal RNA [K01980]
- rrlA2 (XOC_r004): 23S ribosomal RNA [K01980]
- rrfA1 (XOC_r001): 5S ribosomal RNA [K01985]
- rrfA2 (XOC_r002): 5S ribosomal RNA [K01985]
- rpsA (XOC_2693): ribosomal protein S1 [K02945]
- rpsB (XOC_3068): ribosomal protein S2 [K02967]
- rpsC (XOC_1036): ribosomal protein S3 [K02982]
- rpsD (XOC_1054): ribosomal protein S4 [K02986]
- rpsE (XOC_1048): ribosomal protein S5 [K02988]
- XOC_1841: 30S ribosomal protein S6 [K02990]
- rpsG (XOC_1025): ribosomal protein S7 [K02992]
- rpsH (XOC_1045): ribosomal protein S8 [K02994]
- rpsI (XOC_4197): ribosomal protein S9 [K02996]
- rpsJ (XOC_1029): ribosomal protein S10 [K02946]
- rpsK (XOC_1053): ribosomal protein S11 [K02948]
- rpsL (XOC_1023): ribosomal protein S12 [K02950]
- rpsM (XOC_1052): ribosomal protein S13p-S18e [K02952]
- XOC_1043: 30S ribosomal protein S14 [K02954]
- rpsO (XOC_2917): ribosomal protein S15 [K02956]
- rpsP (XOC_3418): ribosomal protein S16 [K02959]
- rpsQ (XOC_1039): ribosomal protein S17 [K02961]
- rpsR (XOC_1842): ribosomal protein S18 [K02963]
- rpsS (XOC_1034): ribosomal protein S19 [K02965]
- rpsT (XOC_3465): ribosomal protein S20 [K02968]
- rpsU (XOC_0549): ribosomal protein S21 [K02970]
- XOC_1618: hypothetical protein [K19033]
- rplA (XOC_1018): ribosomal protein L1 [K02863]
- rplB (XOC_1033): ribosomal protein L2 [K02886]
- rplC (XOC_1030): ribosomal protein L3 [K02906]
- rplD (XOC_1031): ribosomal protein L4-L1 family [K02926]
- XOC_1042: 50S ribosomal protein L5 [K02931]
- XOC_1046: 50S ribosomal protein L6 [K02933]
- rplI (XOC_1843): ribosomal protein L9 [K02939]
- rpL (XOC_1019): ribosomal protein L10 [K02864]
- rplK (XOC_1017): ribosomal protein L11 [K02867]
- rplL (XOC_1020): ribosomal protein L7-L12 [K02935]
- rplM (XOC_4198): ribosomal protein L13 [K02871]
- rplN (XOC_1040): ribosomal protein L14 [K02874]
- rplO (XOC_1050): ribosomal protein L15 [K02876]
- rplP (XOC_1037): ribosomal protein L16 [K02878]
- rplQ (XOC_1056): ribosomal protein L17 [K02879]
- rplR (XOC_1047): ribosomal protein L18 [K02881]
- rplS (XOC_3415): ribosomal protein L19 [K02884]
- rplT (XOC_1861): ribosomal protein L20 [K02887]
- rplU (XOC_3468): ribosomal protein L21 [K02888]
- rplV (XOC_1035): ribosomal protein L22 [K02890]
- rplW (XOC_1032): ribosomal protein L23 [K02892]
- rplX (XOC_1041): ribosomal protein L24 [K02895]
- XOC_1006: ribosomal protein L25, Ctc-form [K02897]
- rpmA (XOC_3467): ribosomal protein L27 [K02899]
- rpmB (XOC_0381): ribosomal protein L28 [K02902]
- rpmC (XOC_1038): ribosomal protein L29 [K02904]
- rpmD (XOC_1049): ribosomal protein L30 [K02907]
- rpmE (XOC_3646): ribosomal protein L31 [K02909]
- rpmF (XOC_1171): ribosomal protein L32 [K02911]
- rpmG (XOC_0382): ribosomal protein L33 [K02913]
- rpmH (XOC_4689): ribosomal protein L34 [K02914]
- rpmI (XOC_1860): ribosomal protein L35 [K02916]
